A KEGG organism pathway
Organism: Lactobacillus apis (Prokaryotes > Bacteria > Bacilli > Lactobacillus)
The steps and any description are KEGG's general ones. This genome's genes are matched to them by orthology.
Only part of this genome's gene assignments is listed here.

[Genes]
  pfkA (DKL56_03650): 6-phosphofructokinase [K00850; EC 2.7.1.11]
  DKL56_04410: phosphopyruvate hydratase [K01689; EC 4.2.1.11]
  DKL56_04445: molecular chaperone DnaK [K04043]
  groL (DKL56_05510): chaperonin GroEL [K04077; EC 5.6.1.7]
  DKL56_06295: ATP-dependent helicase [K05592; EC 5.6.2.7]
  rnr (DKL56_01860): ribonuclease R [K12573; EC 3.1.13.1]
  rny (DKL56_02585): ribonucrease Y [K18682; EC 3.1.-.-]

The pathway described above: RNA degradation - Lactobacillus apis
KEGG pathway lapi03018
Class: Genetic Information Processing > Folding, sorting and degradation
